DUMP biosynthesis in Dactylellina haptotyla CBS 200.50

Class: Pyrimidine metabolism. Proteins placed by automatic annotation (unreviewed entries).

Sub-pathway: dUMP from dCTP (dUTP route)
Step 2 of 2: dUTP diphosphatase (EC 3.6.1.23). Genes: H072_862 (S8AVU7)
  dUTP + H2O = dUMP + diphosphate + H(+) [RHEA:10248]
